A KEGG organism pathway
Organism: Phycicoccus endophyticus (Prokaryotes > Bacteria > Actinomycetota > Phycicoccus)
Genes are placed on KEGG's reference pathway by orthology. The organism may not use every step.

[Reactions]
* 2-Oxo-2,3-dihydrofuran-5-acetate => 3-Oxoadipate. 2-Oxo-2,3-dihydrofuran-5-acetate + H2O <=> 3-Oxoadipate (R02991, EC 3.1.1.24). Catalysed by 3-oxoadipate enol-lactonase: H9L10_13890.
* Catechol => 2-Hydroxymuconate semialdehyde. Catechol + Oxygen <=> 2-Hydroxymuconate semialdehyde (R00816, EC 1.13.11.2). Catalysed by catechol 2,3-dioxygenase: H9L10_13685.
* 2-Hydroxy-2,4-pentadienoate => 4-Hydroxy-2-oxopentanoate. 2-Hydroxy-2,4-pentadienoate + H2O <=> 4-Hydroxy-2-oxopentanoate (R02601, EC 4.2.1.80). Catalysed by 2-keto-4-pentenoate hydratase: H9L10_13705.
* 4-Hydroxy-2-oxopentanoate => Acetaldehyde + Pyruvate. Acetaldehyde + Pyruvate <=> 4-Hydroxy-2-oxopentanoate (R00750, EC 4.1.3.39). Catalysed by 4-hydroxy 2-oxovalerate aldolase: dmpG (H9L10_13715).
* 2-Hydroxymuconate semialdehyde => 2-Hydroxymuconate. 2-Hydroxymuconate semialdehyde + NAD+ + H2O <=> 2-Hydroxymuconate + NADH + H+ (R02762, EC 1.2.1.85). Catalysed by aminomuconate-semialdehyde/2-hydroxymuconate-6-semialdehyde dehydrogenase: H9L10_13730.
* 2-Hydroxymuconate <=> gamma-Oxalocrotonate (R03966, EC 5.3.2.6). Catalysed by 4-oxalocrotonate tautomerase: H9L10_13725.
* gamma-Oxalocrotonate => 2-Hydroxy-2,4-pentadienoate. gamma-Oxalocrotonate <=> 2-Hydroxy-2,4-pentadienoate + CO2 (R02602, EC 4.1.1.77). Catalysed by 2-oxo-3-hexenedioate decarboxylase: H9L10_13720.
* 3-Oxoadipyl-CoA => Succinyl-CoA + Acetyl-CoA. Succinyl-CoA + Acetyl-CoA <=> CoA + 3-Oxoadipyl-CoA (R00829, EC 2.3.1.16). Catalysed by acetyl-CoA acyltransferase: H9L10_06585.
* 2-Carboxy-2,5-dihydro-5-oxofuran-2-acetate <=> 2-Oxo-2,3-dihydrofuran-5-acetate. 2-Carboxy-2,5-dihydro-5-oxofuran-2-acetate <=> 2-Oxo-2,3-dihydrofuran-5-acetate + CO2 (R03470, EC 4.1.1.44). Catalysed by 4-carboxymuconolactone decarboxylase: H9L10_00360, H9L10_10320.
* 3,4-Dihydroxybenzoate => 4-Carboxy-2-hydroxymuconate semialdehyde. 3,4-Dihydroxybenzoate + Oxygen <=> 4-Carboxy-2-hydroxymuconate semialdehyde (R01632, EC 1.13.11.8). Catalysed by protocatechuate 4,5-dioxygenase, beta chain: H9L10_14010.
* Parapyruvate => Pyruvate. Parapyruvate <=> 2 Pyruvate (R00008, EC 4.1.3.17). Catalysed by 4-hydroxy-4-methyl-2-oxoglutarate aldolase: ligK (H9L10_00555).
* 3-Oxopimeloyl-CoA => Glutaryl-CoA. 3-Oxopimeloyl-CoA + CoA <=> Glutaryl-CoA + Acetyl-CoA (R05586, EC 2.3.1.16). Catalysed by acetyl-CoA acyltransferase: H9L10_06585.
* Glutaryl-CoA => Crotonoyl-CoA. Glutaryl-CoA + Electron-transferring flavoprotein <=> Crotonoyl-CoA + Reduced electron-transferring flavoprotein + CO2 (R02488, EC 1.3.8.6). Catalysed by glutaryl-CoA dehydrogenase: H9L10_14745.
* Crotonoyl-CoA => (S)-3-Hydroxybutanoyl-CoA. (S)-3-Hydroxybutanoyl-CoA <=> Crotonoyl-CoA + H2O (R03026, EC 4.2.1.17). Catalysed by enoyl-CoA hydratase: H9L10_08505.
* (S)-3-Hydroxybutanoyl-CoA => Acetoacetyl-CoA. (S)-3-Hydroxybutanoyl-CoA + NADP+ <=> Acetoacetyl-CoA + NADPH + H+ (R01976, EC 1.1.1.157). Catalysed by 3-hydroxybutyryl-CoA dehydrogenase: H9L10_08665.
* Acetoacetyl-CoA => Acetyl-CoA. 2 Acetyl-CoA <=> CoA + Acetoacetyl-CoA (R00238, EC 2.3.1.16, 2.3.1.9). Catalysed by acetyl-CoA C-acetyltransferase: H9L10_01525, H9L10_06380, H9L10_08625; acetyl-CoA acyltransferase: H9L10_06585.
* 2-Hydroxy-2-hydropyrone-4,6-dicarboxylate => 2-Pyrone-4,6-dicarboxylate. 2-Hydroxy-2-hydropyrone-4,6-dicarboxylate + NAD+ <=> 2-Pyrone-4,6-dicarboxylate + NADH + H+ (R04278, EC 1.1.1.312). Catalysed by 2-hydroxy-4-carboxymuconate semialdehyde hemiacetal dehydrogenase: H9L10_00570.
* 2-Pyrone-4,6-dicarboxylate => (1E)-4-Oxobut-1-ene-1,2,4-tricarboxylate. 2-Pyrone-4,6-dicarboxylate + H2O <=> (1E)-4-Oxobut-1-ene-1,2,4-tricarboxylate (R04277, EC 3.1.1.57). Catalysed by 2-pyrone-4,6-dicarboxylate lactonase: H9L10_00560.
* (1E)-4-Oxobut-1-ene-1,2,4-tricarboxylate => 4-Carboxy-4-hydroxy-2-oxoadipate. 4-Carboxy-4-hydroxy-2-oxoadipate <=> (1E)-4-Oxobut-1-ene-1,2,4-tricarboxylate + H2O (R04478, EC 4.2.1.83). Catalysed by 4-oxalmesaconate hydratase: H9L10_00550.
* 4-Carboxy-4-hydroxy-2-oxoadipate <=> Oxaloacetate + Pyruvate (R00350, EC 4.1.3.17). Catalysed by 4-hydroxy-4-methyl-2-oxoglutarate aldolase: ligK.
* 2-Hydroxy-2-hydropyrone-4,6-dicarboxylate => 2-Pyrone-4,6-dicarboxylate. 2-Hydroxy-2-hydropyrone-4,6-dicarboxylate + NADP+ <=> 2-Pyrone-4,6-dicarboxylate + NADPH + H+ (R04279, EC 1.1.1.312). Catalysed by 2-hydroxy-4-carboxymuconate semialdehyde hemiacetal dehydrogenase: H9L10_00570.
* 3-Sulfocatechol => 2-Hydroxymuconate. 3-Sulfocatechol + Oxygen + H2O <=> 2-Hydroxymuconate + Sulfite (R07795, EC 1.13.11.2). Catalysed by catechol 2,3-dioxygenase: H9L10_13685.

Name of this pathway: Benzoate degradation - Phycicoccus endophyticus
KEGG pathway pei00362
Class: Metabolism > Xenobiotics biodegradation and metabolism
